AGORA2 Anaerotruncus colihominis ERR1022453: Pyruvate metabolism
Organism: Anaerotruncus colihominis ERR1022453
16 reactions and 32 genes.

- Aminoacetaldehyde + H2O + NAD+ ⇌ Glycine + 2 H+ + NADH in the cytosol. aldehyde dehydrogenase (aminoacetaldehyde, nad[c]) (EC 1.2.1.3), encoded by ERR1022453.contigs.RAST.CDS.3966 or ERR1022453.contigs.RAST.CDS.3963.
- Acetate + ATP ⇌ Acetyl phosphate + ADP in the cytosol. acetate kinase (EC 2.7.2.1), encoded by ERR1022453.contigs.RAST.CDS.3721 or ERR1022453.contigs.RAST.CDS.2445.
- Acetyl-CoA + phosphate ⇌ Acetyl phosphate + CoA in the cytosol. phosphotransacetylase (EC 2.3.1.8), no gene assigned.
- CO2 + NADH + Succinyl-CoA → 2-Oxoglutarate + CoA + NAD+ in the cytosol. 2-Oxogluterate synthase (EC 1.2.4.2, 1.8.1.4, 2.3.1.61), encoded by ERR1022453.contigs.RAST.CDS.1000.
- D-Glyceraldehyde + H+ + NADH ⇌ Glycerol + NAD+ in the cytosol. alcohol dehydrogenase (glycerol) (EC 1.1.1.1), encoded by ERR1022453.contigs.RAST.CDS.3605 or ERR1022453.contigs.RAST.CDS.1031.
- butanol + NAD+ ⇌ Butanal + H+ + NADH in the cytosol. alcohol dehydrogenase (butanol) (EC 1.1.1.-), encoded by (ERR1022453.contigs.RAST.CDS.4265 or ERR1022453.contigs.RAST.CDS.1242) and unknown gene.
- glycerone + Phosphoenolpyruvate → Dihydroxyacetone phosphate + Pyruvate in the cytosol. Dihydroxyacetone phosphotransferase (EC 2.7.1.121), encoded by ERR1022453.contigs.RAST.CDS.1476 or (ERR1022453.contigs.RAST.CDS.3590 or ERR1022453.contigs.RAST.CDS.1475).
- Dihydroxyacetone phosphate → methylglyoxal + phosphate in the cytosol. Methylglyoxal Synthase (EC 4.2.3.3), encoded by ERR1022453.contigs.RAST.CDS.2941.
- Reduced glutathione + methylglyoxal → (R)-S-lactoylglutathionate(1-) in the cytosol. Lactoylglutathione Lyase (EC 4.4.1.5), encoded by ERR1022453.contigs.RAST.CDS.3795 or ERR1022453.contigs.RAST.CDS.3530.
- H2O + (R)-S-lactoylglutathionate(1-) → Reduced glutathione + H+ + D-lactate in the cytosol. Hydroxyacylglutathione Hydrolase (EC 3.1.2.6), encoded by ERR1022453.contigs.RAST.CDS.2096.
- CoA + Oxidized ferredoxin + H+ + Pyruvate → Acetyl-CoA + CO2 + Reduced ferredoxin in the cytosol. Pyruvate-flavodoxin oxidoreductase, irreversible, encoded by (ERR1022453.contigs.RAST.CDS.1366 or ERR1022453.contigs.RAST.CDS.4115 or ERR1022453.contigs.RAST.CDS.795 or ERR1022453.contigs.RAST.CDS.79) or (ERR1022453.contigs.RAST.CDS.1369 or ERR1022453.contigs.RAST.CDS.4112) or (ERR1022453.contigs.RAST.CDS.1368 or ERR1022453.contigs.RAST.CDS.4113) or (ERR1022453.contigs.RAST.CDS.1367 or ERR1022453.contigs.RAST.CDS.4114) or ERR1022453.contigs.RAST.CDS.2704.
- Acetyl-CoA + Carboxybiotin-carboxyl-carrier protein → Holocarboxylase (biotin covalent bound to Lys residue of apoC) + Malonyl-CoA in the cytosol. Acetyl-CoA:carbon-dioxide ligase (ADP-forming) (EC 6.4.1.2), encoded by (ERR1022453.contigs.RAST.CDS.1513 or ERR1022453.contigs.RAST.CDS.3418) and (ERR1022453.contigs.RAST.CDS.1513 or ERR1022453.contigs.RAST.CDS.3418).
- 2 Ferricytochrome c + L-lactate → 2 Ferrocytochrome C + 2 H+ + Pyruvate in the cytosol. L-Lactate dehydrogenase, irreversible, encoded by ERR1022453.contigs.RAST.CDS.891 or ERR1022453.contigs.RAST.CDS.2747.
- L-lactate + Ubiquinone-8 → Pyruvate + Ubiquinol-8 in the cytosol. L-Lactate dehydrogenase (ubiquinone) (EC 1.1.2.3), encoded by ERR1022453.contigs.RAST.CDS.891 or ERR1022453.contigs.RAST.CDS.2747.
- L-lactate + Menaquinone 8 → Menaquinol 8 + Pyruvate in the cytosol. L-Lactate dehydrogenase (menaquinone) (EC 1.1.2.3), encoded by ERR1022453.contigs.RAST.CDS.2747 or ERR1022453.contigs.RAST.CDS.891.
- L-malate + NADP+ → CO2 + NADPH + Pyruvate in the cytosol. Malic Enzyme (NADP) (EC 1.1.1.40), encoded by ERR1022453.contigs.RAST.CDS.4035.

Genes: ERR1022453.contigs.RAST.CDS.3966, ERR1022453.contigs.RAST.CDS.3963, ERR1022453.contigs.RAST.CDS.1513, ERR1022453.contigs.RAST.CDS.3418, ERR1022453.contigs.RAST.CDS.3721, ERR1022453.contigs.RAST.CDS.2445, ERR1022453.contigs.RAST.CDS.1000, ERR1022453.contigs.RAST.CDS.3605, ERR1022453.contigs.RAST.CDS.1031, ERR1022453.contigs.RAST.CDS.4265, ERR1022453.contigs.RAST.CDS.1242, ERR1022453.contigs.RAST.CDS.1476, ERR1022453.contigs.RAST.CDS.3590, ERR1022453.contigs.RAST.CDS.1475, ERR1022453.contigs.RAST.CDS.2096, ERR1022453.contigs.RAST.CDS.3795, ERR1022453.contigs.RAST.CDS.3530, ERR1022453.contigs.RAST.CDS.891, ERR1022453.contigs.RAST.CDS.2747, ERR1022453.contigs.RAST.CDS.4035, ERR1022453.contigs.RAST.CDS.2941, ERR1022453.contigs.RAST.CDS.1366, ERR1022453.contigs.RAST.CDS.4115, ERR1022453.contigs.RAST.CDS.795, ERR1022453.contigs.RAST.CDS.79, ERR1022453.contigs.RAST.CDS.1369, ERR1022453.contigs.RAST.CDS.4112, ERR1022453.contigs.RAST.CDS.1368, ERR1022453.contigs.RAST.CDS.4113, ERR1022453.contigs.RAST.CDS.1367, ERR1022453.contigs.RAST.CDS.4114, ERR1022453.contigs.RAST.CDS.2704